Organism: Liquorilactobacillus oeni DSM 19972. Proteins placed by automatic annotation (unreviewed entries).

Sub-pathway: L-cysteine from L-serine
Step 1 of 2: serine O-acetyltransferase (EC 2.3.1.30). Genes: FD46_GL000431 (A0A0R1MID5)
  L-serine + acetyl-CoA = O-acetyl-L-serine + CoA [RHEA:24560]

Pathway: L-cysteine biosynthesis (amino-acid biosynthesis) in Liquorilactobacillus oeni DSM 19972.
